Organism: Muribacter muris. Proteins placed by automatic annotation (unreviewed entries).

Sub-pathway: D-alanine from L-alanine
Step 1 of 1: alanine racemase (EC 5.1.1.1). Genes: alr (RO21_03685, A0A0J5S511)
  L-alanine = D-alanine [RHEA:20249]

Pathway: D-alanine biosynthesis (amino-acid biosynthesis) in Muribacter muris.
